Path2Models BMID000000140283: Arginine and proline metabolism
Organism: Listeria ivanovii (strain ATCC BAA-678 / PAM 55)
31 reactions and 25 genes.
The model assigns no subsystems; reactions are grouped by the KEGG pathway of their KEGG reaction, so a group may be only a fragment of its pathway. Arrows are two-way because the pipeline did not curate directions.

1. L-Glutamate:ammonia ligase (ADP-forming), EC 6.3.1.2
   H(+) + L-glutamine zwitterion + ADP + phosphate ⇌ NH4(+) + ATP + L-glutamate  (intracellular)
   Genes: LIV_1250

2. L-Glutamate:NADP+ oxidoreductase (deaminating), EC 1.4.1.13, 1.4.1.2, 1.4.1.3, 1.4.1.4
   H2O + NADP(+) + L-glutamate ⇌ H(+) + NH4(+) + 2-oxoglutarate + NADPH  (intracellular)
   Genes: LIV_0488 or LIV_1709 or LIV_1710 or LIV_1877

3. L-erythro-4-hydroxyglutamate:2-oxoglutarate aminotransferase, EC 2.6.1.1, 2.6.1.23
   2-oxoglutarate + 4-hydroxy-L-glutamate(1-) ⇌ L-glutamate + D-4-hydroxy-2-oxoglutarate  (intracellular)
   Genes: LIV_1877 or LIV_1585

4. D-Aspartate:2-oxoglutarate aminotransferase, EC 2.6.1.21
   4-hydroxy-L-glutamate(1-) + oxaloacetate ⇌ D-4-hydroxy-2-oxoglutarate + D-aspartate(1-)  (intracellular)
   Genes: LIV_1585 or LIV_1877

5. acetyl-CoA:L-glutamate N-acetyltransferase, EC 2.1.4.1, 2.3.1.1
   H(+) + CoA + N-acetyl-L-glutamate(2-) ⇌ acetyl-CoA(4-) + L-glutamate  (intracellular)
   Genes: LIV_1547

6. acetyl-CoA:putrescine N-acetyltransferase, EC 2.3.1.57
   H(+) + N-acetylputrescinium + CoA ⇌ putrescine + acetyl-CoA(4-)  (intracellular)
   Genes: LIV_0009 or LIV_2309

7. N-Acetylputrescine acetylhydrolase, EC 3.5.1.62
   putrescine + acetate ⇌ N-acetylputrescinium + H2O  (intracellular)
   Genes: LIV_0009 or LIV_2309

8. N2-Acetyl-L-ornithine:L-glutamate N-acetyltransferase, EC 2.3.1.35
   L-ornithinium(1+) + N-acetyl-L-glutamate(2-) ⇌ N(2)-acetyl-L-ornithine zwitterion + L-glutamate  (intracellular)
   Genes: LIV_1547

9. N2-Acetyl-L-ornithine amidohydrolase, EC 3.5.1.14, 3.5.1.16
   H2O + N(2)-acetyl-L-ornithine zwitterion ⇌ L-ornithinium(1+) + acetate  (intracellular)
   Genes: LIV_1547

10. Carbamoyl-phosphate:L-ornithine carbamoyltransferase, EC 2.1.3.3
   H(+) + L-citrulline zwitterion + phosphate ⇌ L-ornithinium(1+) + carbamoyl phosphate(2-)  (intracellular)
   Genes: LIV_1544

11. ATP:carbamate phosphotransferase, EC 2.7.2.2
   2 H(+) + carbamoyl phosphate(2-) + ADP ⇌ CO(2) + NH4(+) + ATP  (intracellular)
   Genes: LIV_0037

12. Carbon-dioxide:ammonia ligase (ADP-forming,carbamate-phosphorylating), EC 6.3.4.16
   3 H(+) + carbamoyl phosphate(2-) + 2 ADP + phosphate ⇌ CO(2) + NH4(+) + H2O + 2 ATP  (intracellular)
   Genes: LIV_0037

13. 4-Guanidinobutanamide amidohydrolase, EC 3.5.1.4
   H2O + 4-guanidiniumylbutanamide(1+) ⇌ 4-guanidinobutanoic acid zwitterion + NH4(+)  (intracellular)
   Genes: LIV_0348 or LIV_2514

14. Agmatine iminohydrolase, EC 3.5.3.12
   H2O + agmatinium(2+) ⇌ N-carbamoylputrescinium(1+) + NH4(+)  (intracellular)
   Genes: LIV_0036 or LIV_0038

15. L-Arginine iminohydrolase, EC 3.5.3.15, 3.5.3.6
   H2O + L-argininium(1+) ⇌ NH4(+) + L-citrulline zwitterion  (intracellular)
   Genes: LIV_0041

16. L-Citrulline:L-aspartate ligase (AMP-forming), EC 6.3.4.5
   H(+) + diphosphate(3-) + AMP + (N(omega)-L-arginino)succinate(1-) ⇌ L-citrulline zwitterion + ATP + L-aspartate(1-)  (intracellular)
   Genes: LIV_2077

17. L-Arginine,NADPH:oxygen oxidoreductase (nitric-oxide-forming), EC 1.14.13.165, 1.14.13.39
   4 H2O + 2 L-citrulline zwitterion + 2 nitric oxide + 3 NADP(+) ⇌ H(+) + 4 dioxygen + 3 NADPH + 2 L-argininium(1+)  (intracellular)
   Genes: LIV_0041

18. 2-(Nomega-L-arginino)succinate arginine-lyase (fumarate-forming), EC 4.3.2.1
   L-argininium(1+) + fumarate(2-) ⇌ (N(omega)-L-arginino)succinate(1-)  (intracellular)
   Genes: LIV_2078

19. L-glutamate:NAD+ oxidoreductase (deaminating), EC 1.4.1.2, 1.4.1.3, 1.4.1.4
   H2O + NAD(+) + L-glutamate ⇌ H(+) + NADH(2-) + NH4(+) + 2-oxoglutarate  (intracellular)
   Genes: LIV_0488 or LIV_1709 or LIV_1710 or LIV_1877

20. L-Proline:NAD+ 5-oxidoreductase, EC 1.5.1.2, 1.5.99.8
   H(+) + H(+) + NADH(2-) + (S)-1-pyrroline-5-carboxylate ⇌ L-proline + NAD(+)  (intracellular)
   Genes: LIV_0329 or LIV_1338

21. trans-4-Hydroxy-L-proline:NAD+ 5-oxidoreductase, EC 1.5.1.12, 1.5.1.2
   H(+) + H(+) + NADH(2-) + 1-pyrroline-3-hydroxy-5-carboxylate ⇌ NAD(+) + trans-4-hydroxy-L-proline zwitterion  (intracellular)
   Genes: LIV_0329 or LIV_1338

22. trans-4-Hydroxy-L-proline:NADP+ 5-oxidoreductase, EC 1.5.1.12, 1.5.1.2
   H(+) + H(+) + NADPH + 1-pyrroline-3-hydroxy-5-carboxylate ⇌ NADP(+) + trans-4-hydroxy-L-proline zwitterion  (intracellular)
   Genes: LIV_0329 or LIV_1338

23. trans-4-Hydroxy-L-proline:(acceptor) oxidoreductase, EC 1.5.-.-, 1.5.1.12, 1.5.99.8
   H(+) + FADH2 + 1-pyrroline-3-hydroxy-5-carboxylate ⇌ trans-4-hydroxy-L-proline zwitterion + FAD  (intracellular)
   Genes: LIV_0329 or LIV_1338

24. N-acetyl-L-glutamate-5-semialdehyde:NADP+ 5-oxidoreductase (phosphrylating), EC 1.2.1.38
   H(+) + N-acetyl-L-gamma-glutamyl phosphate(3-) + NADPH ⇌ 2-acetamido-5-oxopentanoate + NADP(+) + phosphate  (intracellular)
   Genes: LIV_1548

25. L-Proline:NADP+ 5-oxidoreductase, EC 1.5.1.2
   2 H(+) + (S)-1-pyrroline-5-carboxylate + NADPH ⇌ L-proline + NADP(+)  (intracellular)
   Genes: LIV_0329 or LIV_1338

26. L-glutamate-5-semialdehyde:NADP+ 5-oxidoreductase (phosphorylating), EC 1.2.1.41
   H(+) + L-gamma-glutamyl phosphate(2-) + NADPH ⇌ L-glutamic 5-semialdehyde zwitterion + NADP(+) + phosphate  (intracellular)
   Genes: LIV_1212

27. L-proline:(acceptor) oxidoreductase, EC 1.5.99.8
   H(+) + AH2 + (S)-1-pyrroline-5-carboxylate ⇌ L-proline + an oxidized electron acceptor  (intracellular)
   Genes: LIV_0329 or LIV_1338

28. L-Glutamine amidohydrolase, EC 1.4.1.13, 1.4.7.1, 3.5.1.2, 3.5.1.38, 4.3.3.6, 6.3.5.4, 6.3.5.5
   H2O + L-glutamine zwitterion ⇌ NH4(+) + L-glutamate  (intracellular)
   Genes: LIV_1250

29. ATP:L-glutamate 5-phosphotransferase, EC 2.7.2.11
   ATP + L-glutamate ⇌ L-gamma-glutamyl phosphate(2-) + ADP  (intracellular)
   Genes: LIV_1213

30. ATP:N-acetyl-L-glutamate 5-phosphotransferase, EC 2.7.2.8
   ATP + N-acetyl-L-glutamate(2-) ⇌ N-acetyl-L-gamma-glutamyl phosphate(3-) + ADP  (intracellular)
   Genes: LIV_1546

31. Creatinine amidohydrolase, EC 3.5.2.10
   creatinine + H2O ⇌ creatine zwitterion  (intracellular)
   Genes: LIV_2558